A KEGG organism pathway
Organism: Tenacibaculum finnmarkense (Prokaryotes > Bacteria > Bacteroidota > Tenacibaculum)
Derived from the reference map by orthology, which does not show that the pathway is active here.
Only part of this genome's gene assignments is listed here.

Reactions:
  D-Glucose 6-phosphate <=> D-Fructose 6-phosphate (R00771, EC 5.3.1.9). Catalysed by glucose-6-phosphate isomerase: pgi (PJJ26_01320).

The pathway described above: Starch and sucrose metabolism - Tenacibaculum finnmarkense
KEGG pathway tfi00500
Class: Metabolism > Carbohydrate metabolism
